L-tryptophan biosynthesis in Hericium alpestre

Class: Amino-acid biosynthesis. Proteins placed by automatic annotation (unreviewed entries).

Sub-pathway: L-tryptophan from chorismate
Step 4 of 5: indole-3-glycerol-phosphate synthase (EC 4.1.1.48); anthranilate synthase (EC 4.1.3.27). Genes: EWM64_g10292 (A0A4Y9ZHR2)
  1-(2-carboxyphenylamino)-1-deoxy-D-ribulose 5-phosphate + H(+) = (1S,2R)-1-C-(indol-3-yl)glycerol 3-phosphate + CO2 + H2O [RHEA:23476]
  chorismate + L-glutamine = anthranilate + pyruvate + L-glutamate + H(+) [RHEA:21732]
Step 5 of 5: tryptophan synthase (EC 4.2.1.20). Genes: EWM64_g1026 (A0A4Z0A9R3)
  (1S,2R)-1-C-(indol-3-yl)glycerol 3-phosphate + L-serine = D-glyceraldehyde 3-phosphate + L-tryptophan + H2O [RHEA:10532]

Not placed at a step:
Other members. Genes: EWM64_g6593 (A0A4Y9ZV75)
